Organism: Candidatus Filomicrobium marinum strain Y, genome GCF_000981545.1 (Alphaproteobacteria); 3 of 37 orthologous groups of one pathway present.

- MltE, Lytic murein transglycosylase or regulatory protein (may contain LysM/invasin domain), includes type III secretion system proteins IagB/IpgF/YsaH (COG0741): YBN1229_RS13230 (WP_152025008.1, 780 aa), YBN1229_RS16620 (WP_076605350.1, 189 aa)
- SctN, Flagellar biosynthesis/Type III secretion system ATPase FliI/YscN/InvC/EscN, SctN family (COG1157): YBN1229_RS16500 (WP_046480720.1, 461 aa)
- SctQ, Flagellar biosynthesis/Type III secretion system protein FliN/YscQ/SpaO/HrcQ, SctQ family (COG1886): YBN1229_RS16520 (WP_082101185.1, 134 aa)
Not found in this genome: FlgN (COG3418), LcrH (COG6021), LcrQ (COG6030), SctA (COG6009), SctB (COG6010), SctD (COG6011), SctE (COG5613), SctF (COG6012), SctG (COG3126), SctI (COG6013), SctJ (COG4669), SctK (COG6014), SctL (COG1317), SctO (COG6015), SctP (COG6016), SctR (COG4790), SctS (COG4794), SctT (COG4791), SctU (COG4792), SctV (COG4789), SctW (COG6017), SycN (COG6023), TyeA (COG6024), YlqH (COG2257), YopE (COG6025), YopH (COG5599), YopM (COG4886), YopP (COG6026), YopR (COG6028), YopT (COG6029), YscB (COG6020), YscE (COG6019), YscG (COG6018), YscX (COG6022)

Pathway or system: Type III secretion system.
